A KEGG organism pathway
Organism: Sinorhizobium numidicum (Prokaryotes > Bacteria > Alphaproteobacteria > Sinorhizobium)
Genes are placed on KEGG's reference pathway by orthology. The organism may not use every step.

Reactions
* L-Aspartate => 4-Phospho-L-aspartate. ATP + L-Aspartate <=> ADP + 4-Phospho-L-aspartate (R00480, EC 2.7.2.4). Catalysed by aspartate kinase: PYH37_005110.
* Sulfate => Adenylyl sulfate. ATP + Sulfate <=> Diphosphate + Adenylyl sulfate (R00529, EC 2.7.7.4). Catalysed by bifunctional enzyme CysN/CysC: cysN (PYH37_001066), nodQ (PYH37_005881); sulfate adenylyltransferase subunit 1: cysN (PYH37_003167); sulfate adenylyltransferase subunit 2: cysD (PYH37_003168), cysD (PYH37_001067), cysD (PYH37_005880).
* Pyruvate + L-Aspartate 4-semialdehyde => (2S,4S)-4-Hydroxy-2,3,4,5-tetrahydrodipicolinate. L-Aspartate 4-semialdehyde + Pyruvate <=> (2S,4S)-4-Hydroxy-2,3,4,5-tetrahydrodipicolinate + H2O (R10147, EC 4.3.3.7). Catalysed by 4-hydroxy-tetrahydrodipicolinate synthase: dapA (PYH37_003306), PYH37_004398, PYH37_000351.
* (2S,4S)-4-Hydroxy-2,3,4,5-tetrahydrodipicolinate => 2,3,4,5-Tetrahydrodipicolinate. 2,3,4,5-Tetrahydrodipicolinate + NAD+ + H2O <=> (2S,4S)-4-Hydroxy-2,3,4,5-tetrahydrodipicolinate + NADH + H+ (R04198, EC 1.17.1.8). Catalysed by 4-hydroxy-tetrahydrodipicolinate reductase: dapB (PYH37_002353).
* (2S,4S)-4-Hydroxy-2,3,4,5-tetrahydrodipicolinate => 2,3,4,5-Tetrahydrodipicolinate. 2,3,4,5-Tetrahydrodipicolinate + NADP+ + H2O <=> (2S,4S)-4-Hydroxy-2,3,4,5-tetrahydrodipicolinate + NADPH + H+ (R04199, EC 1.17.1.8). Catalysed by 4-hydroxy-tetrahydrodipicolinate reductase: dapB.

Other genes on the map
* PYH37_005785: aspartate-semialdehyde dehydrogenase [K00133; EC 1.2.1.11]
* PYH37_006264: aspartate-semialdehyde dehydrogenase [K00133; EC 1.2.1.11]

The pathway described above: Monobactam biosynthesis - Sinorhizobium numidicum
KEGG pathway enu00261
Class: Metabolism > Biosynthesis of other secondary metabolites
